Organism: Oryza barthii
Source: ObarthiiCyc enzyme list, placed on PMN pathways by enzyme name (computationally predicted pathway/genome database)

Reactions in order:
1. L-glutamine + H2O => L-glutamate + ammonia + H+ (EC 3.5.1.38, 3.5.1.2)
   enzyme: glutaminase, encoded by OBART11G15980, OBART11G16440, OBART03G11070, OBART04G27100, OBART03G13530, OBART08G10650, OBART11G23870, OBART03G27810, OBART06G10130, OBART06G10420, OBART12G15490, OBART12G16620, OBART04G03140, OBART04G03160, OBART04G03210, OBART10G00040, OBART01G20010, OBART01G22800, OBART10G02650, OBART01G24970, OBART10G03430, OBART01G26690, OBART02G02370, OBART07G25090, OBART11G01400, OBART05G25210, OBART05G26360, OBART05G26530, OBART02G29640

Genes (29): OBART11G15980, GATB, OBART03G11070, GATA, OBART03G13530, OBART08G10650, OBART11G23870, GATC, OBART06G10130, OBART06G10420, OBART12G15490, OBART12G16620, OBART04G03140, OBART04G03160, OBART04G03210, OBART10G00040, OBART01G20010, OBART01G22800, OBART10G02650, OBART01G24970, OBART10G03430, OBART01G26690, OBART02G02370, OBART07G25090, OBART11G01400, OBART05G25210, OBART05G26360, OBART05G26530, OBART02G29640

The pathway described above is: L-glutamine degradation I

Identifier: GLUTAMINDEG-PWY
Pathway class: L-glutamine Degradation
Linked pathways: L-glutamate -> L-glutamate degradation II
Evidence in the reference record: experimental

Summary (from the reference record of this pathway):
General Background

L-glutamine is the amino group donor for many cellular biosynthetic reactions and serves as a storage reservoir of ammonia, playing an important role in nitrogen metabolism. In eukaryotes, L-glutamine is converted to L-glutamate by glutaminase, the enzyme responsible for L-glutamine catabolism. In plants, bacteria, and archaea, L-glutamine can also be converted to L-glutamate by the reversible glutamate synthase reaction, also known as GOGAT for glutamine: α-oxoglutarate aminotransferase (see pathway glutamine degradation II). [Voet04, Gottschalk86]

About This Pathway

Wild-type Escherichia coli K-12 grows only poorly on L-glutamine as the sole source of carbon, although mutants that gain the ability to utilize L-glutamine can be isolated easily [PMID 6115851]. In contrast, L-glutamine supports rapid growth as the sole source of nitrogen, although growth is biphasic with a transition in mid-log phase [PMID 12218022]. No mutants unable to utilize L-glutamine as the sole source of nitrogen have been identified.

Two enzymes able to degrade L-glutamine, glutaminase and glutaminase B, were purified from Escherichia coli B; no mutants were identified at the time, and thus the identity of the genes encoding them has not been established. Recently, two genes encoding glutaminases with properties resembling those of glutaminase A and B have been identified in Escherichia coli K-12 [PMID 18459799]. Reviewed in Reitzer, L., Catabolism of Amino Acids and Related Compounds, Module 3.4.7 [ECOSAL].
